Carbohydrate-active enzymes of one genome, by CAZy family (locus or protein name [GenBank protein]).
Glycoside Hydrolases (GH) in 11 proteins; GlycosylTransferases (GT) in 23 proteins; Carbohydrate Esterases (CE) in 3 proteins; Carbohydrate-Binding Modules (CBM) in 7 proteins

GH1
  LMT64_12910 [UFA51752.1]
GH3
  LMT64_11650 [UFA51466.1]
GH13
  LMT64_00610 (fragment) [UFA50459.1]
  LMT64_12530 (TreY) [UFA51867.1]
GH15
  LMT64_05220 [UFA51298.1]
GH19
  LMT64_03385 [UFA50955.1]
  LMT64_07105 [UFA49667.1]
GH23
  LMT64_12235 [UFA51573.1]
GH77
  LMT64_03765 (MalQ) [UFA51025.1]
GT1
  LMT64_10920 (fragment) [UFA51584.1]
GT2
  LMT64_10465 [UFA50278.1]
  LMT64_00270 [UFA50398.1]
  LMT64_12925 [UFA51755.1]
  LMT64_12475 [UFA51857.1]
  LMT64_10640 [UFA50305.1]
GT4
  LMT64_11875 [UFA51506.1]
  LMT64_12570 [UFA51872.1]
  LMT64_13080 [UFA51780.1]
  LMT64_04405 (BshA) [UFA51146.1]
  LMT64_13065 [UFA51777.1]
  LMT64_13050 [UFA51774.1]
  LMT64_11865 [UFA51504.1]
  LMT64_09415 [UFA50091.1]
GT5
  LMT64_09840 [UFA50167.1]
GT26
  LMT64_00160 [UFA50376.1]
GT28
  LMT64_02130 [UFA50726.1]
  LMT64_08370 (MurG) [UFA49895.1]
GT35
  LMT64_03920 (GlgP) [UFA51055.1]
GT51
  LMT64_05405 [UFA51332.1]
  LMT64_03855 [UFA51042.1]
GT119
  LMT64_05720 [UFA51391.1]
GT133
  LMT64_11860 [UFA51503.1]
CE4
  LMT64_02135 [UFA50727.1]
CE9
  LMT64_11070 (NagA) [UFA51612.1]
CE14
  LMT64_03720 [UFA51018.1]
CBM48+GH13
  LMT64_02500 (GlgX) [UFA50798.1]
CBM50
  LMT64_03615 [UFA50997.1]
  LMT64_05380 [UFA51327.1]
  LMT64_07285 [UFA49696.1]
CBM50+CBM50
  LMT64_03045 [UFA50897.1]
CBM50+CBM50+CBM50
  LMT64_05755 [UFA49419.1]
CBMnc+GH13
  LMT64_04115 (GlgB) [UFA51089.1]

Name of this entry: Deinococcus radiophilus ATCC 27603.